Mureine biosynthesis in Delftia acidovorans SPH-1

Genome GCF_000018665.1 (Betaproteobacteria); 11 of 11 orthologous groups present.

- MurA, UDP-N-acetylglucosamine enolpyruvyl transferase (COG0766; EC 2.5.1.7): DACI_RS17490 (WP_013802678.1, 433 aa), DACI_RS27960 (WP_012207325.1, 422 aa)
  phosphoenolpyruvate + UDP-N-acetyl-alpha-D-glucosamine = UDP-N-acetyl-3-O-(1-carboxyvinyl)-alpha-D-glucosamine + phosphate
- MurB, UDP-N-acetylmuramate dehydrogenase (COG0812; 1.3.1.98): DACI_RS24140 (WP_012206579.1, 366 aa)
  UDP-N-acetyl-alpha-D-muramate + NADP(+) = UDP-N-acetyl-3-O-(1-carboxyvinyl)-alpha-D-glucosamine + NADPH + H(+)
- MurC, UDP-N-acetylmuramate-alanine ligase (COG0773; EC 6.3.2.8): DACI_RS07380 (WP_012203401.1, 477 aa), DACI_RS07480 (WP_012203421.1, 479 aa)
  UDP-N-acetyl-alpha-D-muramate + L-alanine + ATP = UDP-N-acetyl-alpha-D-muramoyl-L-alanine + ADP + phosphate + H(+)
- MurD, UDP-N-acetylmuramoylalanine-D-glutamate ligase (COG0771; EC 6.3.2.9): DACI_RS07365 (WP_012203398.1, 650 aa)
  UDP-N-acetyl-alpha-D-muramoyl-L-alanine + D-glutamate + ATP = UDP-N-acetyl-alpha-D-muramoyl-L-alanyl-D-glutamate + ADP + phosphate + H(+)
- MurE, UDP-N-acetylmuramyl tripeptide synthase (COG0769; EC 6.3.2.13): DACI_RS07350 (WP_012203395.1, 509 aa), DACI_RS28865 (WP_043782910.1, 859 aa)
  UDP-N-acetyl-alpha-D-muramoyl-L-alanyl-D-glutamate + meso-2,6-diaminopimelate + ATP = UDP-N-acetyl-alpha-D-muramoyl-L-alanyl-gamma-D-glutamyl-meso-2,6-diaminopimelate + ADP + phosphate + H(+)
- MurF, UDP-N-acetylmuramyl pentapeptide synthase (COG0770; EC 6.3.2.10): DACI_RS07355 (WP_012203396.1, 471 aa), DACI_RS10410 (WP_225971070.1, 1072 aa)
  UDP-N-acetyl-alpha-D-muramoyl-L-alanyl-gamma-D-glutamyl-L-lysine + D-alanyl-D-alanine + ATP = UDP-N-acetyl-alpha-D-muramoyl-L-alanyl-gamma-D-glutamyl-L-lysyl-D-alanyl-D-alanine + ADP + phosphate + H(+)
- Rfe, UDP-N-acetylmuramyl pentapeptide phosphotransferase/UDP-N-acetylglucosamine-1-phosphate transferase (COG0472; EC 2.7.8.13): DACI_RS06675 (WP_012203250.1, 367 aa), DACI_RS07360 (WP_012203397.1, 392 aa)
  UDP-N-acetyl-alpha-D-muramoyl-L-alanyl-gamma-D-glutamyl-L-lysyl-D-alanyl-D-alanine + di-trans,octa-cis-undecaprenyl phosphate = Mur2Ac(oyl-L-Ala-gamma-D-Glu-L-Lys-D-Ala-D-Ala)-di-trans,octa-cis-undecaprenyl diphosphate + UMP
- MurG, UDP-N-acetylglucosamine:LPS N-acetylglucosamine transferase (COG0707; EC 2.4.1.227): DACI_RS07375 (WP_012203400.1, 364 aa)
  Mur2Ac(oyl-L-Ala-gamma-D-Glu-L-Lys-D-Ala-D-Ala)-di-trans,octa-cis-undecaprenyl diphosphate + UDP-N-acetyl-alpha-D-glucosamine = beta-D-GlcNAc-(1->4)-Mur2Ac(oyl-L-Ala-gamma-D-Glu-L-Lys-D-Ala-D-Ala)-di-trans,octa-cis-undecaprenyl diphosphate + UDP + H(+)
- MurI, Glutamate racemase (COG0796; EC 5.1.1.3): DACI_RS13305 (WP_012204535.1, 296 aa)
  L-glutamate = D-glutamate
- DdlA, D-alanine-D-alanine ligase (COG1181; EC 6.3.2.4): DACI_RS07385 (WP_012203402.1, 326 aa), DACI_RS28860 (WP_012207506.1, 730 aa), DACI_RS28865 (WP_043782910.1, 859 aa)
  2 D-alanine + ATP = D-alanyl-D-alanine + ADP + phosphate + H(+)
- Alr, Alanine racemase (COG0787; EC 5.1.1.1): DACI_RS01555 (WP_012202250.1, 367 aa)
  L-alanine = D-alanine
